CDP-diacylglycerol biosynthesis in Thiorhodococcus mannitoliphagus

Class: Phospholipid metabolism. Proteins placed by automatic annotation (unreviewed entries).

Sub-pathway: CDP-diacylglycerol from sn-glycerol 3-phosphate
Step 2 of 3: 1-acylglycerol-3-phosphate O-acyltransferase (EC 2.3.1.51). Genes: G3480_09990 (A0A6P1DYI7)
  a 1-acyl-sn-glycero-3-phosphate + an acyl-CoA = a 1,2-diacyl-sn-glycero-3-phosphate + CoA [RHEA:19709]
Step 3 of 3: phosphatidate cytidylyltransferase (EC 2.7.7.41). Genes: G3480_08565 (A0A6P1DQP9)
  a 1,2-diacyl-sn-glycero-3-phosphate + CTP + H(+) = a CDP-1,2-diacyl-sn-glycerol + diphosphate [RHEA:16229]
